# Folate biosynthesis - Vibrio owensii
KEGG pathway vow00790
Organism: Vibrio owensii (Prokaryotes > Bacteria > other Gammaproteobacteria > Vibrio)
Projected from a reference pathway through KEGG orthologs, so not all of it need apply to this organism.
Class: Metabolism > Metabolism of cofactors and vitamins

Tetrahydrofolate biosynthesis, GTP => THF (module M00126, complete in this genome)
1) GTP => Formamidopyrimidine nucleoside triphosphate. GTP + H2O <=> Formamidopyrimidine nucleoside triphosphate (R00428, EC 3.5.4.16). Catalysed by GTP cyclohydrolase IA: A9237_22950.
2) Formamidopyrimidine nucleoside triphosphate => 2,5-Diaminopyrimidine nucleoside triphosphate. Formamidopyrimidine nucleoside triphosphate + H2O <=> 2,5-Diaminopyrimidine nucleoside triphosphate + Formate (R05046, EC 3.5.4.16). Catalysed by GTP cyclohydrolase IA: A9237_22950.
3) 2,5-Diaminopyrimidine nucleoside triphosphate <=> 2,5-Diamino-6-(5'-triphosphoryl-3',4'-trihydroxy-2'-oxopentyl)-amino-4-oxopyrimidine (R05048, EC 3.5.4.16). Catalysed by GTP cyclohydrolase IA: A9237_22950.
4) 2,5-Diamino-6-(5'-triphosphoryl-3',4'-trihydroxy-2'-oxopentyl)-amino-4-oxopyrimidine => 7,8-Dihydroneopterin 3'-triphosphate. 7,8-Dihydroneopterin 3'-triphosphate + H2O <=> 2,5-Diamino-6-(5'-triphosphoryl-3',4'-trihydroxy-2'-oxopentyl)-amino-4-oxopyrimidine (R04639, EC 3.5.4.16). Catalysed by GTP cyclohydrolase IA: A9237_22950.
5) 7,8-Dihydroneopterin 3'-triphosphate => Dihydroneopterin phosphate. 7,8-Dihydroneopterin 3'-triphosphate + H2O <=> Dihydroneopterin phosphate + Diphosphate (R04638, EC 3.6.1.67). Catalysed by dihydroneopterin triphosphate diphosphatase: A9237_21890.
6) Dihydroneopterin phosphate => 7,8-Dihydroneopterin. Reaction R04621. No gene is listed for this step.
Alternative to steps 5-6: 7,8-Dihydroneopterin 3'-triphosphate => 7,8-Dihydroneopterin. 7,8-Dihydroneopterin 3'-triphosphate + 3 H2O <=> 7,8-Dihydroneopterin + 3 Orthophosphate (R04620, EC 3.1.3.1). Catalysed by alkaline phosphatase: A9237_13270, A9237_19980; alkaline phosphatase D: A9237_01600.
7) 7,8-Dihydroneopterin => 6-(Hydroxymethyl)-7,8-dihydropterin. 7,8-Dihydroneopterin <=> Glycolaldehyde + 6-(Hydroxymethyl)-7,8-dihydropterin (R03504, EC 4.1.2.25). Catalysed by 7,8-dihydroneopterin aldolase/epimerase/oxygenase: folB (A9237_06340).
8) 6-(Hydroxymethyl)-7,8-dihydropterin => 6-Hydroxymethyl-7,8-dihydropterin diphosphate. ATP + 6-(Hydroxymethyl)-7,8-dihydropterin <=> AMP + 6-Hydroxymethyl-7,8-dihydropterin diphosphate (R03503, EC 2.7.6.3). Catalysed by 2-amino-4-hydroxy-6-hydroxymethyldihydropteridine diphosphokinase: A9237_06335, A9237_11395.
9) From the product of step 7: 6-(Hydroxymethyl)-7,8-dihydropterin => Dihydropteroate. 6-(Hydroxymethyl)-7,8-dihydropterin + 4-Aminobenzoate <=> Dihydropteroate + H2O (R03066, EC 2.5.1.15). Catalysed by dihydropteroate synthase: A9237_11605.
10) From the product of step 8: 6-Hydroxymethyl-7,8-dihydropterin diphosphate => Dihydropteroate. 6-Hydroxymethyl-7,8-dihydropterin diphosphate + 4-Aminobenzoate <=> Diphosphate + Dihydropteroate (R03067, EC 2.5.1.15). Catalysed by dihydropteroate synthase: A9237_11605.
11) Dihydropteroate => Dihydrofolate. ATP + Dihydropteroate + L-Glutamate <=> ADP + Orthophosphate + Dihydrofolate (R02237, EC 6.3.2.12, 6.3.2.17). Catalysed by dihydrofolate synthase / folylpolyglutamate synthase: A9237_13140.
12) Dihydrofolate <=> Tetrahydrofolate. Tetrahydrofolate + NAD+ <=> Dihydrofolate + NADH + H+ (R00936, EC 1.5.1.3). Catalysed by dihydrofolate reductase: A9237_06565. Alternatively: Tetrahydrofolate + NADP+ <=> Dihydrofolate + NADPH + H+ (R00939, EC 1.5.1.3). Catalysed by dihydrofolate reductase: A9237_06565.

PreQ1 biosynthesis, GTP => 7-Aminomethyl-7-deazaguanine (module M00988, complete in this genome)
1) GTP => Formamidopyrimidine nucleoside triphosphate. Reaction R00428 (A9237_22950), as in step 1 of module M00126.
2) Formamidopyrimidine nucleoside triphosphate => 2,5-Diaminopyrimidine nucleoside triphosphate. Reaction R05046 (A9237_22950), as in step 2 of module M00126.
3) 2,5-Diaminopyrimidine nucleoside triphosphate => 2,5-Diamino-6-(5'-triphosphoryl-3',4'-trihydroxy-2'-oxopentyl)-amino-4-oxopyrimidine. Reaction R05048 (A9237_22950), as in step 3 of module M00126.
4) 2,5-Diamino-6-(5'-triphosphoryl-3',4'-trihydroxy-2'-oxopentyl)-amino-4-oxopyrimidine => 7,8-Dihydroneopterin 3'-triphosphate. Reaction R04639 (A9237_22950), as in step 4 of module M00126.
5) 7,8-Dihydroneopterin 3'-triphosphate => 6-Carboxy-5,6,7,8-tetrahydropterin. 7,8-Dihydroneopterin 3'-triphosphate + H2O <=> 6-Carboxy-5,6,7,8-tetrahydropterin + Acetaldehyde + Triphosphate (R09959, EC 4.1.2.50). Catalysed by 6-pyruvoyltetrahydropterin/6-carboxytetrahydropterin synthase: A9237_14855.
6) 6-Carboxy-5,6,7,8-tetrahydropterin => 7-Carboxy-7-carbaguanine. 6-Carboxy-5,6,7,8-tetrahydropterin <=> 7-Carboxy-7-carbaguanine + Ammonia (R10002, EC 4.3.99.3). Catalysed by 7-carboxy-7-deazaguanine synthase: A9237_16490.
7) 7-Carboxy-7-carbaguanine => 7-Cyano-7-carbaguanine. 2 ATP + Ammonia + 7-Carboxy-7-carbaguanine <=> 2 AMP + 2 Diphosphate + 7-Cyano-7-carbaguanine (R09978, EC 6.3.4.20). Catalysed by 7-cyano-7-deazaguanine synthase: A9237_16495.
8) 7-Cyano-7-carbaguanine => 7-Aminomethyl-7-carbaguanine. 7-Aminomethyl-7-carbaguanine + 2 NADP+ <=> 7-Cyano-7-carbaguanine + 2 NADPH + 2 H+ (R07605, EC 1.7.1.13). Catalysed by 7-cyano-7-deazaguanine reductase: A9237_04905.

Molybdenum cofactor biosynthesis, GTP => molybdenum cofactor (module M00880, complete in this genome)
1) GTP => (8S)-3',8-Cyclo-7,8-dihydroguanosine 5'-triphosphate. GTP + S-Adenosyl-L-methionine + Reduced acceptor <=> (8S)-3',8-Cyclo-7,8-dihydroguanosine 5'-triphosphate + 5'-Deoxyadenosine + L-Methionine + Acceptor (R09394, EC 4.1.99.22). Catalysed by GTP 3',8-cyclase: moaA (A9237_13590).
2) (8S)-3',8-Cyclo-7,8-dihydroguanosine 5'-triphosphate => Precursor Z. (8S)-3',8-Cyclo-7,8-dihydroguanosine 5'-triphosphate + H2O <=> Precursor Z + Diphosphate (R11372, EC 4.6.1.17). Catalysed by cyclic pyranopterin monophosphate synthase: A9237_13600.
3) Precursor Z => Molybdopterin. Precursor Z + 2 Thiocarboxy-[sulfur-carrier protein] <=> Molybdopterin + 2 Sulfur-carrier protein (R09395, EC 2.8.1.12). Catalysed by molybdopterin synthase catalytic subunit: A9237_13610.
4) Molybdopterin => Adenylated molybdopterin. ATP + Molybdopterin <=> Diphosphate + Adenylated molybdopterin (R09726, EC 2.7.7.75). Catalysed by molybdopterin adenylyltransferase: A9237_13595.
5) Adenylated molybdopterin => Molybdoenzyme molybdenum cofactor. Adenylated molybdopterin + Molybdate <=> Molybdoenzyme molybdenum cofactor + AMP + H2O (R09735, EC 2.10.1.1). Catalysed by molybdopterin molybdotransferase: A9237_00545, A9237_22955.

Further reactions
GTP => 2,5-Diamino-6-(5-phospho-D-ribosylamino)pyrimidin-4(3H)-one. GTP + 4 H2O <=> Formate + 2,5-Diamino-6-(5-phospho-D-ribosylamino)pyrimidin-4(3H)-one + 2 Orthophosphate (R00425, EC 3.5.4.25). Catalysed by GTP cyclohydrolase II: A9237_14690, A9237_26250; 3,4-dihydroxy 2-butanone 4-phosphate synthase / GTP cyclohydrolase II: A9237_05000.
7,8-Dihydroneopterin 3'-triphosphate => 6-Pyruvoyltetrahydropterin. 7,8-Dihydroneopterin 3'-triphosphate <=> 6-Pyruvoyltetrahydropterin + Triphosphate (R04286, EC 4.2.3.12). Catalysed by 6-pyruvoyltetrahydropterin/6-carboxytetrahydropterin synthase: A9237_14855.
7,8-Dihydroneopterin => 7,8-Dihydroxanthopterin. 7,8-Dihydroneopterin + Oxygen <=> 7,8-Dihydroxanthopterin + Formate + Glycolaldehyde (R11037, EC 1.13.11.81). Catalysed by 7,8-dihydroneopterin aldolase/epimerase/oxygenase: folB.
7,8-Dihydroneopterin <=> 7,8-Dihydromonapterin (R11073, EC 5.1.99.8). Catalysed by 7,8-dihydroneopterin aldolase/epimerase/oxygenase: folB.
4-(beta-D-Ribofuranosyl)aniline 5'-phosphate + 6-Hydroxymethyl-7,8-dihydropterin diphosphate => N-[(7,8-Dihydropterin-6-yl)methyl]-4-(beta-D-ribofuranosyl)aniline 5'-phosphate. 6-Hydroxymethyl-7,8-dihydropterin diphosphate + 4-(beta-D-Ribofuranosyl)aniline 5'-phosphate <=> N-[(7,8-Dihydropterin-6-yl)methyl]-4-(beta-D-ribofuranosyl)aniline 5'-phosphate + Diphosphate (R10339, EC 2.5.1.105). Catalysed by 7,8-dihydropterin-6-yl-methyl-4-(beta-D-ribofuranosyl)aminobenzene 5'-phosphate synthase: A9237_14170.
Dihydrofolate <=> Folate. Dihydrofolate + NAD+ <=> Folate + NADH + H+ (R02235, EC 1.5.1.3). Catalysed by dihydrofolate reductase: A9237_06565.
Folate => Tetrahydrofolate. Tetrahydrofolate + 2 NAD+ <=> Folate + 2 NADH + 2 H+ (R00937, EC 1.5.1.3). Catalysed by dihydrofolate reductase: A9237_06565.
Tetrahydrofolate <=> THF-L-glutamate. ATP + Tetrahydrofolate + L-Glutamate <=> ADP + Orthophosphate + THF-L-glutamate (R00942, EC 6.3.2.17). Catalysed by dihydrofolate synthase / folylpolyglutamate synthase: A9237_13140.
Folate => Tetrahydrofolate. Tetrahydrofolate + 2 NADP+ <=> Folate + 2 NADPH + 2 H+ (R00940, EC 1.5.1.3). Catalysed by dihydrofolate reductase: A9237_06565.
Dihydrofolate <=> Folate. Dihydrofolate + NADP+ <=> Folate + NADPH + H+ (R02236, EC 1.5.1.3). Catalysed by dihydrofolate reductase: A9237_06565.
Tetrahydrobiopterin => 4a-Hydroxytetrahydrobiopterin. L-Phenylalanine + Tetrahydrobiopterin + Oxygen <=> L-Tyrosine + 4a-Hydroxytetrahydrobiopterin (R07211, EC 1.14.16.1). Catalysed by phenylalanine-4-hydroxylase: A9237_19465.
4a-Hydroxytetrahydrobiopterin => Dihydrobiopterin. 4a-Hydroxytetrahydrobiopterin <=> Dihydrobiopterin + H2O (R04734, EC 4.2.1.96). Catalysed by 4a-hydroxytetrahydrobiopterin dehydratase: A9237_19470.
7,8-Dihydrobiopterin => Tetrahydrobiopterin. Tetrahydrobiopterin + NADP+ <=> 7,8-Dihydrobiopterin + NADPH + H+ (R11765, EC 1.5.1.3). Catalysed by dihydrofolate reductase: A9237_06565.
Molybdoenzyme molybdenum cofactor => Guanylyl molybdenum cofactor. Molybdoenzyme molybdenum cofactor + GTP <=> Guanylyl molybdenum cofactor + Diphosphate (R11581, EC 2.7.7.77). Catalysed by molybdenum cofactor guanylyltransferase: A9237_00540.
Chorismate => 4-Amino-4-deoxychorismate. Chorismate + L-Glutamine <=> 4-Amino-4-deoxychorismate + L-Glutamate (R01716, EC 2.6.1.85). Catalysed by para-aminobenzoate synthetase component II: A9237_09730; para-aminobenzoate synthetase component I: A9237_14900.
4-Amino-4-deoxychorismate => 4-Aminobenzoate. 4-Amino-4-deoxychorismate <=> 4-Aminobenzoate + Pyruvate (R05553, EC 4.1.3.38). Catalysed by 4-amino-4-deoxychorismate lyase: A9237_13830.
THF-polyglutamate <=> THF-polyglutamate. ATP + THF-polyglutamate(n) + L-Glutamate <=> ADP + Orthophosphate + THF-polyglutamate(n+1) (R04241, EC 6.3.2.17). Catalysed by dihydrofolate synthase / folylpolyglutamate synthase: A9237_13140.

Modules complete in this genome
Tetrahydrofolate biosynthesis, GTP => THF (M00126)
Molybdenum cofactor biosynthesis, GTP => molybdenum cofactor (M00880)
PreQ1 biosynthesis, GTP => 7-Aminomethyl-7-deazaguanine (M00988)
